Phenylalanine metabolism - Paraburkholderia xenovorans LB400
KEGG pathway bxe00360
Organism: Paraburkholderia xenovorans LB400 (Prokaryotes > Bacteria > Betaproteobacteria > Paraburkholderia)
Derived from the reference map by orthology, which does not show that the pathway is active here.
Class: Metabolism > Amino acid metabolism

[Trans-cinnamate degradation, trans-cinnamate => acetyl-CoA (module M00545, complete in this genome)]
Step 1: trans-Cinnamate => cis-3-(3-Carboxyethenyl)-3,5-cyclohexadiene-1,2-diol. trans-Cinnamate + Oxygen + NADH + H+ <=> cis-3-(3-Carboxyethenyl)-3,5-cyclohexadiene-1,2-diol + NAD+ (R06783, EC 1.14.12.19). Catalysed by 3-phenylpropionate/trans-cinnamate dioxygenase ferredoxin reductase component: Bxe_A3591, Bxe_B0185, Bxe_C0579, Bxe_C0951.
Step 2: cis-3-(3-Carboxyethenyl)-3,5-cyclohexadiene-1,2-diol => trans-2,3-Dihydroxycinnamate. Reaction R06785. No gene is listed for this step.
Step 3: From the substrate of step 1: trans-Cinnamate => trans-3-Hydroxycinnamate. Reaction R06781. No gene is listed for this step.
Step 4: trans-3-Hydroxycinnamate => trans-2,3-Dihydroxycinnamate. trans-3-Hydroxycinnamate + Oxygen + NADH + H+ <=> trans-2,3-Dihydroxycinnamate + H2O + NAD+ (R06787, EC 1.14.13.127). Catalysed by 3-(3-hydroxy-phenyl)propionate hydroxylase: Bxe_A2727, Bxe_B0428, Bxe_B1226, Bxe_B2329, Bxe_C0990.
Step 5: trans-2,3-Dihydroxycinnamate => 2-Hydroxy-6-ketononatrienedioate. trans-2,3-Dihydroxycinnamate + Oxygen <=> 2-Hydroxy-6-ketononatrienedioate (R06788, EC 1.13.11.16). Catalysed by 2,3-dihydroxyphenylpropionate 1,2-dioxygenase: Bxe_B2328.
Step 6: 2-Hydroxy-6-ketononatrienedioate => 2-Hydroxy-2,4-pentadienoate. 2-Hydroxy-6-ketononatrienedioate + H2O <=> 2-Hydroxy-2,4-pentadienoate + Fumarate (R06789, EC 3.7.1.14). Catalysed by 2-hydroxy-6-oxonona-2,4-dienedioate hydrolase: Bxe_B2323.
Step 7: 2-Hydroxy-2,4-pentadienoate => 4-Hydroxy-2-oxopentanoate. 2-Hydroxy-2,4-pentadienoate + H2O <=> 4-Hydroxy-2-oxopentanoate (R02601, EC 4.2.1.80). Catalysed by 2-keto-4-pentenoate hydratase: amnF (Bxe_A1149), Bxe_A3548, Bxe_B2327.
Step 8: 4-Hydroxy-2-oxopentanoate => Acetaldehyde. Acetaldehyde + Pyruvate <=> 4-Hydroxy-2-oxopentanoate (R00750, EC 4.1.3.39). Catalysed by 4-hydroxy 2-oxovalerate aldolase: amnG (Bxe_A1152), Bxe_A3546, Bxe_B2325.
Step 9: Acetaldehyde <=> Acetyl-CoA. Acetaldehyde + CoA + NAD+ <=> Acetyl-CoA + NADH + H+ (R00228, EC 1.2.1.10). Catalysed by acetaldehyde dehydrogenase: amnH (Bxe_A1151), Bxe_A3547, Bxe_B2326.

[Phenylacetate degradation, phenylaxetate => acetyl-CoA/succinyl-CoA (module M00878, partly present)]
Step 1: Phenylacetic acid => Phenylacetyl-CoA. ATP + Phenylacetic acid + CoA <=> AMP + Diphosphate + Phenylacetyl-CoA (R02539, EC 6.2.1.30). Catalysed by phenylacetate-CoA ligase: Bxe_A0466, Bxe_C0919.
Step 2: Phenylacetyl-CoA => 2-(1,2-Epoxy-1,2-dihydrophenyl)acetyl-CoA. Phenylacetyl-CoA + Oxygen + NADPH + H+ <=> 2-(1,2-Epoxy-1,2-dihydrophenyl)acetyl-CoA + H2O + NADP+ (R09838, EC 1.14.13.149). Catalysed by ring-1,2-phenylacetyl-CoA epoxidase subunit PaaA: Bxe_A0295; ring-1,2-phenylacetyl-CoA epoxidase subunit PaaB: Bxe_A0294; ring-1,2-phenylacetyl-CoA epoxidase subunit PaaC: Bxe_A0293; ring-1,2-phenylacetyl-CoA epoxidase subunit PaaD: Bxe_A0292; ring-1,2-phenylacetyl-CoA epoxidase subunit PaaE: Bxe_A0291.
Step 3: 2-(1,2-Epoxy-1,2-dihydrophenyl)acetyl-CoA <=> 2-Oxepin-2(3H)-ylideneacetyl-CoA (R09837, EC 5.3.3.18). Catalysed by 2-(1,2-epoxy-1,2-dihydrophenyl)acetyl-CoA isomerase: Bxe_A0468, Bxe_C0269, Bxe_C0278, Bxe_C0330.
Step 4: 2-Oxepin-2(3H)-ylideneacetyl-CoA => 3-Oxo-5,6-dehydrosuberyl-CoA semialdehyde. Reaction R09836. No gene is listed for this step.
Step 5: 3-Oxo-5,6-dehydrosuberyl-CoA semialdehyde => 3-Oxo-5,6-dehydrosuberyl-CoA. Reaction R09820. No gene is listed for this step.
Step 6: 3-Oxo-5,6-dehydrosuberyl-CoA => 5-Carboxy-2-pentenoyl-CoA. 3-Oxo-5,6-dehydrosuberyl-CoA + CoA <=> 5-Carboxy-2-pentenoyl-CoA + Acetyl-CoA (R09839, EC 2.3.1.223). Catalysed by 2-(1,2-epoxy-1,2-dihydrophenyl)acetyl-CoA isomerase: Bxe_A0468, Bxe_C0269, Bxe_C0278, Bxe_C0330.
Step 7: 5-Carboxy-2-pentenoyl-CoA => (3S)-3-Hydroxyadipyl-CoA. 5-Carboxy-2-pentenoyl-CoA + H2O <=> (3S)-3-Hydroxyadipyl-CoA (R06942, EC 4.2.1.17). Catalysed by enoyl-CoA hydratase: Bxe_A0471.
Step 8: (3S)-3-Hydroxyadipyl-CoA => 3-Oxoadipyl-CoA. (3S)-3-Hydroxyadipyl-CoA + NAD+ <=> 3-Oxoadipyl-CoA + NADH + H+ (R06941, EC 1.1.1.157). Catalysed by 3-hydroxybutyryl-CoA dehydrogenase: Bxe_A3184, Bxe_B0376, Bxe_B2944, Bxe_C0277, Bxe_C0331, Bxe_C0596, Bxe_C0888, Bxe_C1031.
Step 9: 3-Oxoadipyl-CoA => Succinyl-CoA. Reaction R00829. No gene is listed for this step.

[Further reactions]
* 3-(2,3-Dihydroxyphenyl)propanoate => 2-Hydroxy-6-oxonona-2,4-diene-1,9-dioate. 3-(2,3-Dihydroxyphenyl)propanoate + Oxygen <=> 2-Hydroxy-6-oxonona-2,4-diene-1,9-dioate (R04376, EC 1.13.11.16). Catalysed by 2,3-dihydroxyphenylpropionate 1,2-dioxygenase: Bxe_B2328.
* 2-Hydroxy-6-oxonona-2,4-diene-1,9-dioate => Succinate + 2-Hydroxy-2,4-pentadienoate. 2-Hydroxy-2,4-pentadienoate + Succinate <=> 2-Hydroxy-6-oxonona-2,4-diene-1,9-dioate + H2O (R02603, EC 3.7.1.14). Catalysed by 2-hydroxy-6-oxonona-2,4-dienedioate hydrolase: Bxe_B2323.
* 3-(3-Hydroxyphenyl)propanoic acid => 3-(2,3-Dihydroxyphenyl)propanoate. 3-(3-Hydroxyphenyl)propanoic acid + Oxygen + NADH + H+ <=> 3-(2,3-Dihydroxyphenyl)propanoate + H2O + NAD+ (R06786, EC 1.14.13.127). Catalysed by 3-(3-hydroxy-phenyl)propionate hydroxylase: Bxe_A2727, Bxe_B0428, Bxe_B1226, Bxe_B2329, Bxe_C0990.
* Phenylpropanoate => cis-3-(Carboxy-ethyl)-3,5-cyclo-hexadiene-1,2-diol. Phenylpropanoate + Oxygen + NADH + H+ <=> cis-3-(Carboxy-ethyl)-3,5-cyclo-hexadiene-1,2-diol + NAD+ (R06782, EC 1.14.12.19). Catalysed by 3-phenylpropionate/trans-cinnamate dioxygenase ferredoxin reductase component: Bxe_A3591, Bxe_B0185, Bxe_C0579, Bxe_C0951.
* Phenylacetyl-CoA => Phenylacetic acid. Phenylacetyl-CoA + H2O <=> Phenylacetic acid + CoA (R09840, EC 3.1.2.-). Catalysed by acyl-CoA thioesterase: Bxe_A0467.
* Phenylpyruvate <=> L-Phenylalanine. L-Phenylalanine + 2-Oxoglutarate <=> Phenylpyruvate + L-Glutamate (R00694, EC 2.6.1.57, 2.6.1.9). Catalysed by histidinol-phosphate aminotransferase: Bxe_A0399, Bxe_A0978, Bxe_A4136; aromatic-amino-acid transaminase: Bxe_A3154, Bxe_B1222.
* D-Phenylalanine => Phenylpyruvate. D-Phenylalanine + H2O + Quinone <=> Phenylpyruvate + Ammonia + Hydroquinone (R01374, EC 1.4.5.1). Catalysed by D-amino-acid dehydrogenase: Bxe_A0369, Bxe_A1001, Bxe_B1348, Bxe_C0404.
* Phenylpyruvate => 2-Hydroxyphenylacetate. Phenylpyruvate + Oxygen <=> 2-Hydroxyphenylacetate + CO2 (R01372, EC 1.13.11.27). Catalysed by 4-hydroxyphenylpyruvate dioxygenase: Bxe_A0286, Bxe_B2773.
* Phenylacetaldehyde <=> Phenylacetic acid. Phenylacetaldehyde + NAD+ + H2O <=> Phenylacetic acid + NADH + H+ (R02536, EC 1.2.1.39). Catalysed by phenylacetaldehyde dehydrogenase: Bxe_B0108.
* D-Phenylalanine <=> Phenylpyruvate. D-Phenylalanine + 2-Oxoglutarate <=> Phenylpyruvate + D-Glutamate (R01582, EC 2.6.1.21). Catalysed by D-alanine transaminase: Bxe_A4217.
* 2-Phenylacetamide => Phenylacetic acid. 2-Phenylacetamide + H2O <=> Phenylacetic acid + Ammonia (R02540, EC 3.5.1.4). Catalysed by amidase: Bxe_A2100, Bxe_A4331, Bxe_B1059, Bxe_C1251.
* L-Phenylalanine => N-Acetyl-L-phenylalanine. Acetyl-CoA + L-Phenylalanine <=> CoA + N-Acetyl-L-phenylalanine (R00693, EC 2.3.1.53). Catalysed by L-phenylalanine/L-methionine N-acetyltransferase: Bxe_A2986, Bxe_A2987.
* L-Phenylalanine => 2-Phenylacetamide. L-Phenylalanine + Oxygen <=> 2-Phenylacetamide + CO2 (R00698, EC 1.11.1.21). Catalysed by catalase-peroxidase: Bxe_A0772.
* Phenethylamine <=> Phenylacetaldehyde. Phenethylamine + Oxygen + H2O <=> Phenylacetaldehyde + Ammonia + Hydrogen peroxide (R02613, EC 1.4.3.4). Catalysed by monoamine oxidase: Bxe_B1535.
* L-Phenylalanine => L-Tyrosine. Tetrahydrobiopterin + L-Phenylalanine + Oxygen <=> Dihydrobiopterin + L-Tyrosine + H2O (R01795, EC 1.14.16.1). Catalysed by phenylalanine-4-hydroxylase: Bxe_A0011.

[Compounds on the reference map, across all species]
Pyruvate; Acetyl-CoA; Succinate; L-Phenylalanine; L-Tyrosine; Acetaldehyde; Succinyl-CoA; Fumarate; Phenylpyruvate; trans-Cinnamate; Benzoyl-CoA; Phenylacetyl-CoA; 2-Hydroxy-2,4-pentadienoate; Phenylacetaldehyde; 4-Hydroxyphenylacetate; 3-(2-Hydroxyphenyl)propanoate; trans-2-Hydroxycinnamate; alpha-Oxo-benzeneacetic acid; 3-Oxoadipyl-CoA; D-Phenylalanine; 2-Phenylacetamide; 2-Hydroxy-3-phenylpropenoate; N-Acetyl-L-phenylalanine; 4-Hydroxy-2-oxopentanoate; 3-(2,3-Dihydroxyphenyl)propanoate; Phenylacetylglutamine; 2-Hydroxy-6-oxonona-2,4-diene-1,9-dioate; Phenethylamine; 3-Hydroxyphenylacetate; Phenylacetylglycine; Phenyllactate; Phenylpropanoate; 2-Hydroxyphenylacetate; Phenylethyl alcohol; 2,6-Dihydroxyphenylacetate; Phenylacetic acid; 3-(3-Hydroxyphenyl)propanoic acid; cis-3-(Carboxy-ethyl)-3,5-cyclo-hexadiene-1,2-diol; trans-3-Hydroxycinnamate; cis-3-(3-Carboxyethenyl)-3,5-cyclohexadiene-1,2-diol; trans-2,3-Dihydroxycinnamate; 2-Hydroxy-6-ketononatrienedioate; 5-Carboxy-2-pentenoyl-CoA; (3S)-3-Hydroxyadipyl-CoA; Phenylglyoxylyl-CoA; 3-Oxo-5,6-dehydrosuberyl-CoA; 3-Oxo-5,6-dehydrosuberyl-CoA semialdehyde; 2-Oxepin-2(3H)-ylideneacetyl-CoA; 2-(1,2-Epoxy-1,2-dihydrophenyl)acetyl-CoA

[Modules complete in this genome]
* Trans-cinnamate degradation, trans-cinnamate => acetyl-CoA (M00545)

[Related pathways]
* Glycolysis / Gluconeogenesis; Citrate cycle (TCA cycle); Tyrosine metabolism; Benzoate degradation; Phenylalanine, tyrosine and tryptophan biosynthesis; Styrene degradation
